Asparagine biosynthesis in Trichlorobacter lovleyi IAE

Genome GCF_015239775.1 (Thermodesulfobacteriota); 1 of 2 orthologous groups present.

- AsnB, Asparagine synthetase B (glutamine-hydrolyzing) (COG0367; EC 6.3.5.4): FY034_RS06265 (WP_265554514.1, 615 aa), FY034_RS15905 (WP_265552284.1, 625 aa)
Not found in this genome: AsnA (COG2502)
